Inositol phosphate metabolism - Lentzea xerophila
KEGG pathway lxr00562
Organism: Lentzea xerophila (Prokaryotes > Bacteria > Actinomycetota > Lentzea)
Genes are placed on KEGG's reference pathway by orthology. The organism may not use every step.
Only part of this genome's gene assignments is listed here.
Class: Metabolism > Carbohydrate metabolism

[Reactions]
1-Phosphatidyl-D-myo-inositol => Inositol 1-phosphate. 1-Phosphatidyl-D-myo-inositol + H2O <=> Inositol 1-phosphate + 1,2-Diacyl-sn-glycerol (R03332, EC 3.1.4.3). Catalysed by phospholipase C: sph (ACRSBM_19790).
2-Deoxy-5-keto-D-gluconic acid => 2-Deoxy-5-keto-D-gluconic acid 6-phosphate. 2-Deoxy-5-keto-D-gluconic acid + ATP <=> 2-Deoxy-5-keto-D-gluconic acid 6-phosphate + ADP (R05661, EC 2.7.1.92). Catalysed by 5-dehydro-2-deoxygluconokinase: iolC (ACRSBM_41900).
3-Oxopropanoate => Acetyl-CoA. 3-Oxopropanoate + CoA + NAD+ <=> Acetyl-CoA + CO2 + NADH + H+ (R00705, EC 1.2.1.18, 1.2.1.27). Catalysed by malonate-semialdehyde dehydrogenase (acetylating) / methylmalonate-semialdehyde dehydrogenase: ACRSBM_09485, ACRSBM_41865.
3-Oxopropanoate => Acetyl-CoA. 3-Oxopropanoate + CoA + NADP+ <=> Acetyl-CoA + CO2 + NADPH + H+ (R00706, EC 1.2.1.18). Catalysed by malonate-semialdehyde dehydrogenase (acetylating) / methylmalonate-semialdehyde dehydrogenase: ACRSBM_09485, ACRSBM_41865.
Glycerone phosphate => D-Glyceraldehyde 3-phosphate. D-Glyceraldehyde 3-phosphate <=> Glycerone phosphate (R01015, EC 5.3.1.1). Catalysed by triosephosphate isomerase (TIM): tpiA (ACRSBM_09765).
1D-myo-Inositol 3-phosphate => 1-Phosphatidyl-1D-myo-inositol 3-phosphate. 1D-myo-Inositol 3-phosphate + CDP-diacylglycerol <=> 1-Phosphatidyl-1D-myo-inositol 3-phosphate + CMP (R13328, EC 2.7.8.-). Catalysed by phosphatidylinositol phosphate synthase: pgsA (ACRSBM_09410).
